ENSCJAG00000016972
Organism: Callithrix jacchus

Receptors in cell-cell communication lists:
- NOTCH1: listed by ConnectomeDB2025; inferred from the human pair; PMID 21419176